Glycogen biosynthesis in Ophiobolus disseminans

Class: Glycan biosynthesis. Proteins placed by automatic annotation (unreviewed entries).

Member: glycogen(starch) synthase (EC 2.4.1.11). Genes: CC86DRAFT_455602 (A0A6A7A398)
  [(1->4)-alpha-D-glucosyl](n) + UDP-alpha-D-glucose = [(1->4)-alpha-D-glucosyl](n+1) + UDP + H(+) [RHEA:18549]
Member: H(+)-transporting two-sector ATPase (EC 7.1.2.2). Genes: CC86DRAFT_446141 (A0A6A7A1H1)
  ATP + H2O + 4 H(+)(in) = ADP + phosphate + 5 H(+)(out) [RHEA:57720]
Other members. Genes: CC86DRAFT_334129 (A0A6A6ZFN8)
